# Ribosome biogenesis in eukaryotes - Marinobacterium rhizophilum
KEGG pathway mrz03008
Organism: Marinobacterium rhizophilum (Prokaryotes > Bacteria > other Gammaproteobacteria > Marinobacterium)
Genes are placed on KEGG's reference pathway by orthology. The organism may not use every step.
Only part of this genome's gene assignments is listed here.
Class: Genetic Information Processing > Translation

Genes:
  rnc (KDW95_21590): ribonuclease III [K03685; EC 3.1.26.3]
  KDW95_07040: serine protein kinase RIO [K07178; EC 2.7.11.1]
  orn (KDW95_21360): oligoribonuclease [K13288; EC 3.1.-.-]
